# Pyrimidine metabolism - Paraglaciecola hydrolytica S66
KEGG pathway phyd00240
Organism: Paraglaciecola hydrolytica S66
The steps and any description are KEGG's general ones. This genome's genes are matched to them by orthology.
Only part of this genome's gene assignments is listed here.
Class: Metabolism > Nucleotide metabolism

Reactions:
  Orotate + 5-Phospho-alpha-D-ribose 1-diphosphate <=> Orotidine 5'-phosphate. Orotidine 5'-phosphate + Diphosphate <=> Orotate + 5-Phospho-alpha-D-ribose 1-diphosphate (R01870, EC 2.4.2.10). Catalysed by orotate phosphoribosyltransferase: pyrE (AX660_07495).
  dTMP => dTDP. ATP + dTMP <=> ADP + dTDP (R02094, EC 2.7.4.9). Catalysed by dTMP kinase: AX660_11155.
  dUMP => dUDP. ATP + dUMP <=> ADP + dUDP (R02098, EC 2.7.4.9). Catalysed by dTMP kinase: AX660_11155.
